Organism: Oryza sativa Kitaake
Source: MapMan bin assignment (PLAZA 5.0)

Genes assigned to this bin (1):
- OsKitaake04g253400

MapMan bin: DNA damage response > nonhomologous end-joining (NHEJ) repair > LIG4-XRCC4 ligase complex > DNA ligase component LIG4
Identifier: 14.4.3.1
Parent bin: DNA damage response > nonhomologous end-joining (NHEJ) repair > LIG4-XRCC4 ligase complex
